Pathway: Ribosome biogenesis in eukaryotes - Corynebacterium sphenisci
KEGG pathway csph03008
Organism: Corynebacterium sphenisci (Prokaryotes > Bacteria > Actinomycetota > Corynebacterium)
Projected from a reference pathway through KEGG orthologs, so not all of it need apply to this organism.
Class: Genetic Information Processing > Translation

[Genes]
  CSPHI_05140: ribonuclease III [K03685; EC 3.1.26.3]
  CSPHI_03110: oligoribonuclease [K13288; EC 3.1.-.-]
